Lipid metabolism > glycerolipid metabolism > phosphatidylglycerol biosynthesis > phosphatidylglycerophosphate phosphatase (PTPMT)
Beta vulgaris subsp. vulgaris, MapMan bin assignment (MapMan store resource 534)

Identifier: 5.2.7.4
Parent bin: Lipid metabolism > glycerolipid metabolism > phosphatidylglycerol biosynthesis

Genes assigned to this bin (2):
- bv8_197840_jqfo
- bv5_104800_mxky
